A KEGG organism pathway
Organism: Boudabousia tangfeifanii (Prokaryotes > Bacteria > Actinomycetota > Boudabousia)
Derived from the reference map by orthology, which does not show that the pathway is active here.

## Interactions and regulation (reference wiring, genes placed by orthology)
* Key: -> activation, -| inhibition, => induced expression, =| repressed expression, --- binding, -+- dissociation, ..> indirect effect, -/- lost interaction, ... state change.
* Orthophosphate is linked to the complex of BK816_08585 [pstB] + BK816_08590 [pstA] + BK816_08595 [pstC] + BK816_08600 [pstS] (relation type not given)
* Teichoic acid is linked to the complex of BK816_00480 [tagH] + BK816_00485 [tagG] (relation type not given)
* Molybdate is linked to the complex of BK816_06865 [modC] + BK816_06870 [modA] (relation type not given)
* Maltose/Maltodextrin is linked to BK816_07320 [msmX] (relation type not given)
* Betaine/Choline/L-Proline is linked to the complex of BK816_04025 [opuA] + BK816_04030 [opuC] (relation type not given)
* Galactose oligosaccharide/Cyclomaltodextrin/Maltodextrin is linked to the complex of BK816_07320 [msmX] + BK816_06030 [ganQ] + BK816_06035 [ganP] + BK816_06040 [cycB] (relation type not given)
* Melibiose/Raffinose/Isomaltotriose is linked to the complex of BK816_07320 [msmX] + BK816_07775 [msmG] + BK816_07780 [msmF] + BK816_07785 [msmE] (relation type not given)
* Mannitol/D-Sorbitol is linked to BK816_07320 [msmX] (relation type not given)
* D-Methionine is linked to the complex of BK816_08340 [metN] + BK816_08335 [metI] + BK816_08330 [metQ] (relation type not given)
* Sucrose/Maltose/alpha,alpha-Trehalose is linked to BK816_07320 [msmX] (relation type not given)
* Oligopeptide is linked to the complex of BK816_08250 [oppF] + BK816_08255 [oppC] + BK816_08260 [oppB] + BK816_08265 [oppA] (relation type not given)
* Glutathione is linked to the complex of BK816_03205 [gsiA] + BK816_03210 [gsiD] + BK816_03215 [gsiC] + BK816_03195 [gsiB]/BK816_03200 [gsiB] (relation type not given)
* Cellobiose is linked to BK816_07320 [msmX] (relation type not given)
* alpha-1,5-L-Arabinobiose/alpha-1,5-L-Arabinotriose/alpha-1,5-L-Arabinotetraose is linked to BK816_07320 [msmX] (relation type not given)
* Chitobiose is linked to BK816_07320 [msmX] (relation type not given)
* D-Glucose/D-Mannose is linked to the complex of BK816_07320 [msmX] + BK816_06655 [gtsC] + BK816_06660 [gtsB] + BK816_06665 [gtsA] (relation type not given)
* Adenosine/Inosine/Uridine is linked to the complex of BK816_06590 [bmpA] + BK816_06575 [nupC] + BK816_06585 [nupA] + BK816_06580 [nupB] (relation type not given)
* Zinc cation is linked to the complex of BK816_06110 [znuC] + BK816_06115 [znuB] + BK816_06105 [znuA] (relation type not given)
* Biotin is linked to BK816_05930 [bioY] (relation type not given)
* Biotin is linked to the complex of BK816_06730 [ecfT] + BK816_05930 [bioY] (relation type not given)

## Genes
* BK816_06870: molybdate ABC transporter substrate-binding protein [K02020]
* BK816_06865: molybdenum ABC transporter permease subunit [K02017; EC 7.3.2.5]
* BK816_04030: glycine/betaine ABC transporter substrate-binding protein [K05845]
* BK816_04025: glycine/betaine ABC transporter ATP-binding protein [K05847; EC 7.6.2.9]
* BK816_07320: sugar ABC transporter ATP-binding protein [K10112; EC 7.5.2.-]
* BK816_06040: maltose ABC transporter substrate-binding protein [K15770]
* BK816_06035: maltose ABC transporter permease [K15771]
* BK816_06030: sugar ABC transporter permease [K15772]
* BK816_07785: hypothetical protein [K10117]
* BK816_07780: ABC transporter permease [K10118]
* BK816_07775: ABC transporter permease [K10119]
* BK816_06590: BMP family ABC transporter substrate-binding protein [K07335]
* BK816_06580: ABC transporter permease [K23535]
* BK816_06575: ABC transporter permease [K23536]
* BK816_06585: heme ABC transporter ATP-binding protein [K23537]
* BK816_06665: sugar ABC transporter substrate-binding protein [K17315]
* BK816_06660: sugar ABC transporter permease [K17316]
* BK816_06655: ABC transporter permease [K17317]
* BK816_08600: phosphate ABC transporter substrate-binding protein PstS [K02040]
* BK816_08595: phosphate ABC transporter permease subunit PstC [K02037]
* BK816_08590: phosphate ABC transporter, permease protein PstA [K02038]
* BK816_08585: phosphate ABC transporter ATP-binding protein [K02036; EC 7.3.2.1]
* BK816_08330: ABC transporter [K02073]
* BK816_08335: metal ABC transporter permease [K02072]
* BK816_08340: ABC transporter [K02071]
* BK816_08265: ABC transporter substrate-binding protein [K15580]
* BK816_08260: ABC transporter permease [K15581]
* BK816_08255: peptide ABC transporter permease [K15582]
* BK816_08250: ABC transporter ATP-binding protein [K10823]
* BK816_03195: hypothetical protein [K13889]
* BK816_03200: hypothetical protein [K13889]
* BK816_03215: ABC transporter permease [K13890]
* BK816_03210: peptide ABC transporter permease [K13891]
* BK816_03205: peptide ABC transporter ATP-binding protein [K13892]
* BK816_06105: hypothetical protein [K09815]
* BK816_06115: ABC transporter [K09816]
* BK816_06110: hypothetical protein [K09817; EC 7.2.2.20]
* BK816_05930: hypothetical protein [K03523]
* BK816_06730: hypothetical protein [K16785]
* BK816_00485: hypothetical protein [K09692]
* BK816_00480: hypothetical protein [K09693; EC 7.5.2.4]
* BK816_02655: cell division protein FtsX [K09811]
* BK816_02650: cell division ATP-binding protein FtsE [K09812]
* BK816_01770: multidrug ABC transporter ATP-binding protein [K18887]
* BK816_01765: multidrug ABC transporter ATP-binding protein [K18888]
* BK816_05045: thiol reductant ABC exporter subunit CydC [K16012]
* BK816_05040: thiol reductant ABC exporter subunit CydD [K16013]

This pathway is ABC transporters - Boudabousia tangfeifanii.
KEGG pathway avu02010
Class: Environmental Information Processing > Membrane transport

The ATP-binding cassette (ABC) transporters form one of the largest known protein families, and are widespread in bacteria, archaea, and eukaryotes. They couple ATP hydrolysis to active transport of a wide variety of substrates such as ions, sugars, lipids, sterols, peptides, proteins, and drugs. The structure of a prokaryotic ABC transporter usually consists of three components; typically two integral membrane proteins each having six transmembrane segments, two peripheral proteins that bind and hydrolyze ATP, and a periplasmic (or lipoprotein) substrate-binding protein. Many of the genes for the three components form operons as in fact observed in many bacterial and archaeal genomes. On the other hand, in a typical eukaryotic ABC transporter, the membrane spanning protein and the ATP-binding protein are fused, forming a multi-domain protein with the membrane-spanning domain (MSD) and the nucleotide-binding domain (NBD).
